Nitrate reduction (denitrification) in Roseicella aquatilis

Class: Nitrogen metabolism. Proteins placed by automatic annotation (unreviewed entries).

Sub-pathway: dinitrogen from nitrate
Step 4 of 4: nitrous-oxide reductase (EC 1.7.2.4). Genes: nosZ (EXY23_20595, A0A4R4D835)
  N2 + 2 Fe(III)-[cytochrome c] + H2O = nitrous oxide + 2 Fe(II)-[cytochrome c] + 2 H(+) [RHEA:43108]
